Sulfur metabolism in Glycomyces tenuis DSM 44171
Subsystem of EMBL GEMs Glycomyces tenuis DSM 44171, a genome-scale metabolic model of Glycomyces tenuis DSM 44171. It holds 3 reactions and 2 genes.
The model file names no subsystems; reactions are grouped by the subsystem or pathway that their identifiers have in BiGG, VMH, KEGG or MetaCyc, so a group may be only a fragment of its pathway.

- H2O + Bimane conjugated mycothiol (mtb) → 1D-myo-inositol 2-deoxy-D-glucopyranoside + Acetyl-cystine-bimane in the cytosol. MSHAMID, encoded by WP_026928945.1.
- Acetyl-CoA + Cys-1D-myo-inositol 2-deoxy-D-glucopyranoside → Coenzyme A + Mycothiol (reduced) in the cytosol. Mycothiol synthase, encoded by WP_081687665.1.
- H2O + 3'-Phosphoadenylyl sulfate → 2 H+ + Adenosine 3',5'-bisphosphate + Sulfate in the cytosol. PAPSSH (EC 3.6.2.2), no gene assigned.

Genes: WP_026928945.1, WP_081687665.1